AGORA2 Cupriavidus metallidurans CH34: Citric acid cycle
Organism: Cupriavidus metallidurans CH34
17 reactions and 30 genes.

- Citrate <-> cis-Aconitate + H2O in the cytosol. aconitase (half-reaction A, Citrate hydro-lyase) (EC 4.2.1.3), encoded by RMET_RS27085 or ((RMET_RS21895 or RMET_RS12500) and RMET_RS12500).
- cis-Aconitate + H2O <-> Isocitrate in the cytosol. aconitase (half-reaction B, Isocitrate hydro-lyase) (EC 4.2.1.3), encoded by RMET_RS27085 or (RMET_RS12500 and (RMET_RS21895 or RMET_RS12500)).
- Isocitrate + NADP+ -> 2-Oxoglutarate + CO2 + NADPH in the cytosol. Isocitrate Dehydrogenase (NADP) (EC 1.1.1.42), encoded by 266264.4.3287_7.peg or 266264.4.4120_10.peg or 266264.4.4120_10.peg.
- 2-Oxoglutarate + H+ + Thiamine diphosphate -> 3-Carboxy-1-hydroxypropyl-ThPP + CO2 in the cytosol. 2-oxoglutarate dehydrogenase (EC 1.2.4.2), encoded by 266264.4.2446_13.peg or 266264.4.2447_12.peg or 266264.4.2448_11.peg or 266264.4.4602_13.peg.
- 3-Carboxy-1-hydroxypropyl-ThPP + lipoamide <-> S-Succinyldihydrolipoamide + Thiamine diphosphate in the cytosol. 3-Carboxy-1-hydroxypropyl-ThPP:lipoamide (EC 1.2.4.2), encoded by 266264.4.2446_13.peg or 266264.4.2447_12.peg or 266264.4.2448_11.peg or 266264.4.4602_13.peg.
- Isocitrate -> glyoxylate + Succinate in the cytosol. Isocitrate lyase (EC 4.1.3.1), encoded by 266264.4.1787_41.peg or 266264.4.5118_41.peg.
- FAD + Succinate -> FADH2 + Fumarate in the cytosol. succinate dehydrogenase, encoded by RMET_RS12475 or RMET_RS12470 or (RMET_RS12460 and unknown gene and (RMET_RS22350 or RMET_RS12465)).
- Fumarate + Ubiquinol-8 -> Ubiquinone-8 + Succinate in the cytosol. fumarate reductase (EC 1.3.99.1), no gene assigned.
- Ubiquinone-8 + Succinate -> Fumarate + Ubiquinol-8 in the cytosol. succinate dehydrogenase (irreversible) (EC 1.3.5.2), encoded by 266264.4.2881_33.peg or 266264.4.2882_29.peg.
- Fumarate + H2O <-> L-malate in the cytosol. Fumarase (EC 4.2.1.2), encoded by 266264.4.2671_34.peg or 266264.4.6134_36.peg.
- FAD + L-malate -> FADH2 + Oxaloacetate in the cytosol. (S)-Malate:FAD oxidoreductase, irreversible, encoded by RMET_RS22375.
- L-malate + NAD+ <-> H+ + NADH + Oxaloacetate in the cytosol. Malate Dehydrogenase (EC 1.1.1.299, 1.1.1.37), encoded by 266264.4.2885_38.peg.
- Citrate + CoA + H+ <-> Acetyl-CoA + H2O + Oxaloacetate in the cytosol. Oxaloacetate synthase, reversible (EC 2.3.3.1, 2.3.3.3, 4.1.3.7), encoded by 266264.4.2877.peg or 266264.4.4530.peg or 266264.4.4653.peg or 266264.4.5327.peg.
- Menaquinone 8 + Succinate -> Fumarate + Menaquinol 8 in the cytosol. succinate dehydrogenase (irreversible) (menaquinone8), encoded by 266264.4.2881_33.peg or 266264.4.2882_29.peg.
- ATP + CoA + Succinate <-> ADP + phosphate + Succinyl-CoA in the cytosol. succinyl-CoA synthetase (ADP-forming) (EC 6.2.1.5), encoded by 266264.4.4742_20.peg or 266264.4.4743_21.peg or 266264.4.874_21.peg or 266264.4.875_20.peg.
- dihydrolipoamide + Succinyl-CoA -> S-Succinyldihydrolipoamide + CoA in the cytosol. succinyl-CoA:enzyme N6-(dihydrolipoyl)lysine S-succinyltransferase, irreversible, encoded by 266264.4.2446_13.peg or 266264.4.2447_12.peg or 266264.4.2448_11.peg or 266264.4.4602_13.peg.
- FADH2 + Ubiquinone-8 <-> FAD + Ubiquinol-8 in the cytosol. succinate dehyrdogenase (EC 1.3.99.1), encoded by (RMET_RS12460 and (RMET_RS22350 or RMET_RS12465)) or RMET_RS12475 or RMET_RS12470.

Genes: 266264.4.2446_13.peg, 266264.4.2447_12.peg, 266264.4.2448_11.peg, 266264.4.4602_13.peg, RMET_RS27085, RMET_RS21895, RMET_RS12500, 266264.4.2671_34.peg, 266264.4.6134_36.peg, 266264.4.3287_7.peg, 266264.4.4120_10.peg, 266264.4.1787_41.peg, 266264.4.5118_41.peg, RMET_RS22375, 266264.4.2885_38.peg, 266264.4.2877.peg, 266264.4.4530.peg, 266264.4.4653.peg, 266264.4.5327.peg, RMET_RS12475, RMET_RS12470, RMET_RS12460, RMET_RS22350, RMET_RS12465, 266264.4.2881_33.peg, 266264.4.2882_29.peg, 266264.4.4742_20.peg, 266264.4.4743_21.peg, 266264.4.874_21.peg, 266264.4.875_20.peg